Organism: Mycobacterium riyadhense. Proteins placed by automatic annotation (unreviewed entries).

Member: 6-carboxytetrahydropterin synthase (EC 4.1.2.50). Genes: AWC22_02185 (A0A1X2BR02), AWC22_14060 (A0A1X2D7J7), AWC22_14065 (A0A1X2D8P9)
  7,8-dihydroneopterin 3'-triphosphate + H2O = 6-carboxy-5,6,7,8-tetrahydropterin + triphosphate + acetaldehyde + 2 H(+) [RHEA:27966]

Pathway: 7-cyano-7-deazaguanine biosynthesis (purine metabolism) in Mycobacterium riyadhense.
